A KEGG organism pathway
Organism: Chryseobacterium wangxinyae (Prokaryotes > Bacteria > Bacteroidota > Chryseobacterium)
Genes are placed on KEGG's reference pathway by orthology. The organism may not use every step.
Only part of this genome's gene assignments is listed here.

Reactions
Enzyme N6-(dihydrolipoyl)lysine => Enzyme N6-(lipoyl)lysine. Enzyme N6-(dihydrolipoyl)lysine + NAD+ <=> Enzyme N6-(lipoyl)lysine + NADH + H+ (R07618, EC 1.8.1.4). Catalysed by dihydrolipoyl dehydrogenase: lpdA (PGH12_04395), lpdA (PGH12_05880).

This pathway is Lysine degradation - Chryseobacterium wangxinyae.
KEGG pathway cwg00310
Class: Metabolism > Amino acid metabolism
